Organism: Brachypodium distachyon
Source: MapMan bin assignment (PLAZA 5.0)

Quality control (114):
- Bradi2g17902
- Bradi2g17933
- Bradi2g47571
- LOC100820902 (mannosyl-oligosaccharide 1,2-alpha-mannosidase MNS3)
- LOC100820991 (dnaJ protein P58IPK homolog A)
- LOC100821312 (20 kDa chaperonin, chloroplastic)
- LOC100821453 (chaperone protein dnaJ A7A, chloroplastic)
- LOC100821566 (BAG family molecular chaperone regulator 1)
- LOC100821609 (chaperone protein dnaJ A6)
- LOC100821705 (calnexin homolog)
- LOC100821920 (nascent polypeptide-associated complex subunit alpha-like protein 1)
- LOC100822367 (dnaJ protein homolog)
- LOC100822460 (protein GrpE)
- LOC100822751 (18.6 kDa class III heat shock protein)
- LOC100822991 (ruBisCO large subunit-binding protein subunit alpha)
- LOC100823304 (small heat shock protein, chloroplastic)
- LOC100823353 (endoplasmin homolog)
- LOC100823475 (heat shock 70 kDa protein, mitochondrial)
- LOC100824256 (heat shock protein 82)
- LOC100824379 (dnaJ homolog subfamily B member 4)
- LOC100824547 (chaperone protein dnaJ GFA2, mitochondrial)
- LOC100824568 (heat shock 70 kDa protein, mitochondrial)
- LOC100824683 (22.3 kDa class VI heat shock protein)
- LOC100824938 (heat shock cognate 70 kDa protein)
- LOC100825024 (heat shock protein 90-5, chloroplastic)
- LOC100825029 (21.9 kDa heat shock protein)
- LOC100825047 (hsp70 nucleotide exchange factor FES1)
- LOC100825082 (heat shock cognate 70 kDa protein 2)
- LOC100825296 (stromal 70 kDa heat shock-related protein, chloroplastic)
- LOC100825471 (23.2 kDa heat shock protein)
- LOC100825644 (nascent polypeptide-associated complex subunit alpha-like protein 1)
- LOC100825736 (chaperonin CPN60-1, mitochondrial)
- LOC100825747 (17.9 kDa class I heat shock protein)
- LOC100825912 (chaperonin CPN60-like 2, mitochondrial)
- LOC100826047 (alpha-mannosidase I MNS5)
- LOC100826425 (BAG family molecular chaperone regulator 4)
- LOC100827114 (heat shock 70 kDa protein, mitochondrial)
- LOC100827537 (chaperonin 60 subunit beta 4, chloroplastic)
- LOC100827837 (dnaJ homolog subfamily C member 2)
- LOC100827922 (heat shock cognate 70 kDa protein 2)
- LOC100828309 (chaperone protein dnaJ 10)
- LOC100828333 (chaperone protein dnaJ GFA2, mitochondrial)
- LOC100828412 (10 kDa chaperonin 1, chloroplastic)
- LOC100829272 (hsp70 nucleotide exchange factor fes1)
- LOC100829416 (uncharacterized protein Os08g0359500)
- LOC100829435 (20 kDa chaperonin, chloroplastic)
- LOC100829842 (heat shock 70 kDa protein 8)
- LOC100830374 (protein GrpE)
- LOC100830517 (heat shock 70 kDa protein 17)
- LOC100830840 (dnaJ homolog subfamily B member 4)
- LOC100830875 (chaperone protein dnaJ 10)
- LOC100831062 (heat shock protein 90-6, mitochondrial)
- LOC100831372 (uncharacterized protein OsI_027940)
- LOC100831589 (grpE protein homolog 2, mitochondrial)
- LOC100832750 (dnaJ protein ERDJ7)
- LOC100832977 (dnaJ homolog subfamily B member 4)
- LOC100833521 (chaperonin CPN60-1, mitochondrial)
- LOC100833967 (uncharacterized protein At3g03773)
- LOC100834247 (nascent polypeptide-associated complex subunit beta)
- LOC100834334 (stromal cell-derived factor 2-like protein)
- LOC100834448 (18.8 kDa class V heat shock protein)
- LOC100834539 (uncharacterized LOC100834539)
- LOC100835036 (BAG family molecular chaperone regulator 2)
- LOC100835130 (dnaJ homolog subfamily B member 1)
- LOC100835536 (dnaJ homolog subfamily B member 13)
- LOC100836052 (grpE protein homolog 2, mitochondrial)
- LOC100836116 (basic transcription factor 3)
- LOC100836503 (heat shock protein 90-5, chloroplastic)
- LOC100836952 (dnaJ protein ERDJ3B)
- LOC100837071 (16.9 kDa class I heat shock protein 3)
- LOC100837158 (calreticulin-3)
- LOC100837414 (ruBisCO large subunit-binding protein subunit beta, chloroplastic)
- LOC100837496 (UDP-glucose:glycoprotein glucosyltransferase)
- LOC100837856 (20 kDa chaperonin, chloroplastic)
- LOC100837857 (17.5 kDa class II heat shock protein)
- LOC100838375 (calreticulin-3)
- LOC100838478 (protein SGT1 homolog)
- LOC100838713 (heat shock protein 81-1)
- LOC100838785 (heat shock 70 kDa protein 14)
- LOC100839302 (probable mediator of RNA polymerase II transcription subunit 37c)
- LOC100839313 (dnaJ homolog subfamily B member 1)
- LOC100839695 (16.9 kDa class I heat shock protein 3)
- LOC100839845 (chaperone protein dnaJ 10)
- LOC100840035 (heat shock protein 81-1)
- LOC100840403 (heat shock cognate 70 kDa protein)
- LOC100840490 (dnaJ protein ERDJ3A)
- LOC100840543 (heat shock protein 81-1)
- LOC100841106 (heat shock 70 kDa protein 16)
- LOC100841277 (BAG family molecular chaperone regulator 1)
- LOC100841311 (calreticulin)
- LOC100841335 (chaperone protein DnaJ)
- LOC100841466 (ruBisCO large subunit-binding protein subunit alpha)
- LOC100841526 (16.9 kDa class I heat shock protein 1)
- LOC100842359 (stromal cell-derived factor 2-like protein)
- LOC100842360 (ruBisCO large subunit-binding protein subunit beta, chloroplastic)
- LOC100842588 (stromal 70 kDa heat shock-related protein, chloroplastic)
- LOC100842589 (17.4 kDa class I heat shock protein)
- LOC100842994 (nascent polypeptide-associated complex subunit alpha-like protein 2)
- LOC100843199 (17.9 kDa class I heat shock protein)
- LOC100843308 (heat shock cognate 70 kDa protein 2)
- LOC100843335 (16.0 kDa heat shock protein, peroxisomal)
- LOC100843879 (24.1 kDa heat shock protein, mitochondrial)
- LOC100843942 (10 kDa chaperonin, mitochondrial)
- LOC100844350 (chaperone protein dnaJ 1, mitochondrial)
- LOC100844494 (DNAJ protein JJJ1 homolog)
- LOC100844844 (dnaJ protein homolog)
- LOC100845791 (calnexin homolog)
- LOC100845793 (chaperone protein dnaJ 10)
- LOC100846165 (BAG family molecular chaperone regulator 1)
- LOC100846508 (alpha-mannosidase I MNS4)
- LOC100846575 (ruBisCO large subunit-binding protein subunit alpha, chloroplastic)
- LOC100846627 (basic transcription factor 3)
- LOC104582731 (heat shock 70 kDa protein 15)
- LOC106865376 (chaperone protein DnaJ)

Ubiquitin-proteasome system (639):
LOC100845615, LOC100842312, LOC100821673, LOC100826252, LOC100834309, Bradi3g28531, LOC100839944, LOC100834327, LOC100826661, LOC100830778, LOC100835994, LOC100843984, LOC100837800, LOC100840487, LOC100833057, LOC100830039, LOC100825149, LOC100836537, LOC100827907, LOC100835946, LOC100832893, LOC100835758, LOC100839731, LOC100843494, LOC100834239,
LOC100830630, LOC100836874, LOC100831891, LOC100825770, LOC100825978, Bradi3g17252, LOC100837999, LOC100824472, LOC100828328, LOC100843482, LOC100835343, LOC100833268, LOC100843614, LOC100834830, LOC100833650, LOC100842859, LOC100831396, LOC100832937, LOC100825455, LOC100826612, LOC100838271, LOC100839843, LOC100827242, LOC100837287, LOC100840624,
LOC100826516, LOC100828709, LOC100834237, LOC100821420, LOC100837201, LOC100824389, LOC100842315, LOC104584038, LOC100839111, LOC100842685, Bradi2g17592, LOC100845935, LOC100830848, LOC100830993, LOC106865736, LOC100822975, LOC100822438, LOC100831055, LOC100842401, LOC100844808, LOC100833356, LOC100833092, LOC100840763, LOC100829291, LOC100821720,
LOC100824688, LOC100841713, LOC100845092, LOC100825090, LOC100842529, LOC100840000, LOC100841254, LOC100841533, LOC100830544, LOC100843719, LOC100827302, LOC100845428, LOC100822780, LOC100833735, LOC100823902, LOC100827574, LOC100841930, LOC100842317, LOC100845410, LOC100828357, LOC100844304, Bradi2g01764, LOC100833975, LOC100841955, LOC100838670,
LOC100826375, LOC100829882, LOC100822426, LOC100829374, LOC100841631, LOC100836366, LOC100838858, LOC100822870, LOC100841221, LOC100836881, LOC100832490, LOC100831915, LOC100846518, LOC104582172, LOC100845110, LOC100824990, LOC100840196, Bradi1g14391, LOC100835811, LOC100833641, LOC100831337, LOC100824022, LOC100824716, LOC100830156, LOC100824619,
LOC100845275, LOC100835701, LOC100828634, LOC100841754, LOC112269337, LOC100831984, LOC100827538, LOC100826569, LOC100825853, LOC100844121, Bradi5g23651, LOC100834637, LOC100831014, LOC100839549, LOC100842930, LOC100836710, LOC100836409, LOC100838227, LOC100837207, Bradi2g48800, LOC100838441, LOC100832002, LOC100842016, LOC104582791, LOC100843772,
LOC100836739, LOC100835412, LOC100834974, LOC100830837, LOC100843433, LOC100821130, LOC100840665, LOC100831529, LOC100821454, LOC100828138, LOC100837689, LOC100839188, LOC100823078, LOC100827652, LOC100831868, Bradi1g57260, LOC100843641, LOC100839974, LOC100839563, LOC100842182, LOC100844319, LOC100835376, LOC100844571, LOC100825963, LOC100828493,
LOC100841886, LOC100845743, LOC100834765, LOC100837259, LOC100839069, LOC104585556, LOC100842389, LOC104582167, LOC100831661, LOC100845910, LOC100836464, LOC100834579, LOC100821597, LOC100826048, LOC100830364, LOC100836634, LOC100840365, LOC100835363, LOC100823610, LOC100837173, LOC100825911, LOC100834478, LOC100839054, LOC100842232, LOC100828310,
LOC100844205, LOC100827383, LOC100840368, LOC100827580, LOC100825860, LOC100823589, LOC100825586, LOC100830783, LOC100838229, LOC100838366, LOC100827041, LOC100839085, LOC100825919, LOC100846241, LOC106865399, LOC100824161, LOC100829908, LOC100834287, LOC100836924, LOC100822098, LOC100840506, LOC100841030, LOC100827540, LOC100823045, LOC100822905,
LOC100832053, LOC100842792, LOC100832674, LOC100829060, LOC100843959, LOC100838251, LOC100834849, LOC100823150, LOC100832973, LOC100841355, LOC100841708, LOC100828380, LOC100845367, LOC100836835, LOC100825276, Bradi1g75570, LOC100834438, LOC100842849, LOC100821246, LOC100836838, Bradi4g33533, Bradi1g32460, LOC100838731, LOC100830874, LOC100826690,
LOC100842155, LOC100835496, LOC112268940, LOC100825939, LOC100833280, LOC100822312, LOC100834149, LOC100822627, LOC100826898, LOC100843181, LOC100827481, LOC100845548, LOC100820967, LOC100830010, LOC100824004, LOC100838522, Bradi3g27381, LOC100840933, LOC100831088, LOC100824267, LOC100826657, LOC100826894, LOC104583789, LOC100835030, LOC100838430,
LOC100829493, LOC100823797, LOC100846537, LOC100837445, LOC104582674, Bradi1g23851, LOC100824333, LOC100832168, LOC104583986, LOC100838340, LOC100836368, LOC100827066, LOC100845817, LOC112271456, LOC100842080, Bradi4g30413, Bradi1g69201, LOC100823656, LOC100844273, LOC100845701, LOC100823086, LOC100840225, LOC100826388, LOC100822224, LOC100841715,
LOC100826582, LOC100846465, LOC100845375, LOC100844854, LOC100821446, LOC100843046, LOC100834318, LOC100843451, LOC100826701, LOC100838500, LOC100825265, LOC100831636, Bradi1g02880, LOC100838471, LOC100830917, LOC100846193, LOC100831702, LOC100846138, LOC100835050, LOC100845629, LOC100845930, LOC100843377, LOC100836191, LOC100836221, LOC100833537,
LOC100822859, LOC100834738, LOC100826283, LOC100829821, LOC100837925, LOC100841406, Bradi1g37635, LOC100843654, LOC100831524, LOC100837620, LOC104583017, LOC100844544, LOC100823971, LOC100834851, LOC100837351, LOC100832769, LOC100842883, Bradi1g14425, Bradi1g05325, LOC100825986, LOC100823864, LOC100822862, LOC100844074, LOC100829926, LOC100833552,
LOC100842178, LOC100840508, LOC100824975, LOC100845485, Bradi1g02853, LOC100833037, LOC100821106, LOC100832041, LOC100845004, LOC100824993, LOC100825125, LOC100838161, LOC100820853, LOC100845459, LOC100824841, LOC100835792, LOC100841356, LOC100840664, LOC100839657, LOC100821138, LOC100842868, LOC100835540, LOC106865986, LOC100830193, LOC100830436,
LOC100826072, LOC100841748, LOC100839638, LOC100842055, LOC100838283, LOC100839829, LOC100834672, LOC100844705, LOC100835307, LOC100823460, LOC100833107, LOC100833774, LOC100838491, LOC100840439, LOC100820980, LOC100833784, LOC100846291, LOC100843833, LOC100825466, LOC100839394, LOC100827039, LOC100828777, LOC100837314, LOC100826401, LOC100838466,
LOC100844305, LOC104583516, LOC100827774, LOC100845272, LOC100826927, LOC100836832, LOC100833131, LOC100841877, LOC100835332, Bradi2g57817, LOC100843956, LOC100845884, LOC100845469, LOC100846646, LOC100827430, LOC100832348, LOC104583063, Bradi2g48657, LOC100842374, LOC104584644, LOC104581253, Bradi2g06886, LOC100826348, LOC100838067, LOC100832438,
LOC100830458, LOC100844632, LOC100831999, LOC100825673, LOC100837191, Bradi3g15350, LOC100823108, LOC100829656, LOC112268681, LOC100834834, LOC100824020, LOC100826253, LOC100822124, Bradi1g13412, LOC100822830, LOC100836664, LOC100839220, LOC100827594, LOC100839573, LOC100844781, Bradi3g58341, LOC100844054, LOC100845730, LOC100834226, LOC100826055,
LOC100821010, LOC100828210, LOC100827840, LOC100846690, LOC100827991, LOC100843454, LOC100825650, LOC100842505, LOC100838458, LOC100826636, LOC100823128, LOC100835233, LOC100820845, LOC100835299, LOC100826012, LOC100825734, LOC100830049, LOC100825567, LOC100831260, LOC100831939, LOC100830526, LOC100826182, LOC100833331, LOC100829245, LOC100825838,
LOC100840734, LOC100835300, LOC100836661, LOC100826818, LOC100844852, LOC100823533, LOC100831829, LOC100829264, LOC100824498, LOC100837317, LOC100821163, LOC100840089, LOC100830231, LOC100825058, LOC100829815, LOC100830732, LOC100830199, LOC100831205, LOC100825496, LOC100831887, LOC100833943, LOC100826905, LOC100831130, LOC100831812, LOC100826371,
LOC100835844, LOC100837126, LOC100835684, LOC100824973, LOC100821244, LOC100831617, LOC100841321, LOC100835914, LOC100835107, LOC100827708, LOC100833247, LOC100823283, LOC100839956, LOC100841837, LOC100823267, LOC100841173, LOC100823399, LOC100839644, LOC100827296, LOC100836609, LOC100840731, LOC100823751, LOC100842127, LOC100831784, LOC100822725,
LOC100837324, LOC100846708, LOC100837256, LOC100842139, LOC100838043, LOC100842318, LOC100845609, LOC100828532, LOC100824705, LOC100844675, LOC100821498, LOC100845248, Bradi1g11410, Bradi1g65325, LOC100832386, LOC100843600, LOC100827965, LOC100840750, LOC100838570, LOC100836357, LOC100841273, LOC100841058, LOC100836232, LOC100836666, LOC100845400,
LOC100840139, LOC100823958, LOC100839541, Bradi4g31046, LOC104581673, LOC100821657, LOC100831846, LOC100841686, LOC100832453, LOC100840862, LOC100827964, LOC100843882, LOC100830741, LOC100828628, LOC100827158, LOC100845748, LOC100841145, LOC100834129, LOC100838070, LOC100838110, LOC100826635, LOC104582520, LOC100846939, LOC100833841, LOC100846669,
LOC100828985, LOC100835231, LOC100838341, LOC100839896, LOC100841313, LOC100830087, LOC100833541, LOC106865782, LOC100823428, LOC100839213, LOC100822479, LOC100825528, LOC100826136, LOC100827553, LOC100828654, LOC100821907, LOC100829575, LOC100842795, LOC100838832, LOC100829650, LOC106865449, LOC104583171, LOC100845906, LOC100826874, LOC112269829,
LOC100826319, Bradi3g37440, LOC100821547, LOC100842241, Bradi2g19204, LOC104584815, LOC100828421, LOC100841813, LOC100825148, Bradi1g37641, LOC100842938, LOC100837709, LOC100835023, LOC100834731, LOC100824582, LOC100842550, Bradi2g01706, LOC104583659, LOC100838119, LOC100825348, LOC100832737, LOC100827044, LOC100829517, LOC100821602, LOC100827010,
LOC100824577, LOC100837801, LOC100822557, LOC100834160, LOC104583784, LOC100820988, LOC100840726, LOC100841802, LOC100836430, LOC100837627, LOC100838331, LOC100832554, LOC100846799, Bradi1g23836

Autophagy (51):
LOC100826383, LOC100823872, LOC100834025, LOC100846002, LOC100823376, LOC100826547, LOC100825367, LOC100842074, LOC100834008, LOC104583220, LOC100827349, LOC100829690, LOC100828222, LOC100842492, LOC100821564, LOC100833745, LOC100838446, LOC100827914, LOC100832757, LOC100835901, LOC100826577, LOC100824299, LOC100846310, LOC100829300, LOC100832741,
LOC100842038, LOC104582373, LOC100840314, LOC100846300, LOC100844130, LOC100823518, LOC100843283, LOC100841336, LOC100836727, LOC100840211, LOC100831123, LOC100843812, LOC100825271, LOC100843394, LOC100820929, LOC100826799, LOC112269391, LOC104582498, LOC100834464, LOC100840528, LOC100835557, LOC100839367, LOC100838267, LOC100823098, LOC100829360,
LOC100836292

Proteolysis (425):
LOC100828710, Bradi1g22126, LOC100827486, LOC100823812, LOC100833428, LOC100830064, LOC100827598, LOC100843575, LOC100840393, LOC100842334, LOC100836282, LOC100821535, LOC100824869, LOC100837784, Bradi2g24998, Bradi1g61921, LOC100843756, Bradi1g05750, LOC100841761, LOC100831676, LOC100822914, LOC100825340, LOC100844170, LOC100823245, LOC100828046,
LOC100828571, Bradi4g24201, Bradi1g02240, LOC100827999, Bradi3g28531, Bradi4g24580, LOC100832785, LOC100838057, LOC100830153, LOC100842155, LOC100834500, LOC100820857, LOC100822378, LOC100828947, LOC100824173, LOC100825759, LOC100829030, LOC100843718, LOC100835166, LOC100832648, LOC100839940, Bradi2g37181, LOC104582435, Bradi2g00261, LOC100841142,
LOC100829052, LOC100828864, LOC100844702, LOC100842727, LOC100844645, Bradi3g02393, LOC100846937, LOC100846756, LOC100846510, Bradi2g49362, LOC100835785, LOC100835401, LOC100829515, LOC100827963, LOC100832410, LOC100831807, LOC100840072, LOC100826315, LOC100828490, LOC100837523, LOC100839757, Bradi2g39290, LOC100830781, LOC100833095, LOC100831793,
LOC100824110, LOC100835846, Bradi2g03717, Bradi5g10872, LOC100842338, Bradi1g44936, LOC100836150, LOC100831547, LOC100846346, LOC100845322, LOC100843508, LOC100841902, LOC100832892, LOC100838370, Bradi1g46400, LOC100841071, LOC100834285, LOC106865401, LOC100845726, LOC100843107, LOC100829598, LOC100831235, LOC100842538, LOC100844468, Bradi4g32430,
LOC100833642, LOC100827218, LOC100823341, LOC100843119, LOC100838497, LOC100823894, LOC100841282, LOC100825370, LOC100833605, LOC100833789, LOC100828786, Bradi4g24205, LOC100836402, LOC112270584, LOC100844920, LOC100840760, LOC100835942, Bradi5g17860, LOC100834087, Bradi1g18846, LOC100821479, LOC100825973, Bradi1g09816, LOC100842623, Bradi1g70500,
Bradi2g20460, LOC100834205, LOC100846317, Bradi1g75692, LOC100827474, LOC100841412, Bradi4g23040, LOC100831672, Bradi5g11610, LOC100839401, LOC100825289, LOC100843578, LOC100822724, Bradi4g04482, LOC100843731, LOC100844954, LOC100831803, LOC100830060, Bradi4g01470, LOC100834498, LOC100821691, LOC100822748, LOC100844775, LOC100845063, Bradi1g19176,
LOC100837525, LOC100841936, LOC100841586, LOC100824897, Bradi4g24570, LOC100823184, Bradi3g21565, LOC100834991, LOC100836646, LOC100826868, LOC100844638, LOC100836926, Bradi1g46410, LOC100829274, LOC100828726, LOC100845311, Bradi1g43820, LOC100826984, LOC100828763, LOC100844905, LOC100843764, Bradi4g21645, LOC100839510, LOC100827396, LOC100823266,
LOC100823134, LOC100831032, LOC100830902, LOC100846829, LOC100834469, LOC100836385, LOC100832770, Bradi4g23033, LOC100825697, LOC100833912, Bradi4g40616, Bradi3g36050, LOC100826990, LOC100832622, Bradi1g09487, LOC100843757, LOC100840150, LOC100835871, LOC100820892, LOC100821701, LOC100822885, LOC100827988, LOC100838327, LOC100844963, LOC100830764,
LOC100827050, LOC100846804, LOC100825924, LOC100823514, LOC100827974, LOC100828470, LOC100832611, LOC100842800, LOC100840837, LOC100828368, LOC100834909, LOC100821363, Bradi4g15407, LOC100830058, LOC100841126, LOC106866403, LOC100827449, LOC100827880, Bradi2g39280, LOC100830808, LOC100825414, LOC100840775, Bradi3g56700, LOC100825866, LOC100832341,
LOC100823006, LOC100842227, LOC100839611, LOC100828166, LOC100840539, LOC100824678, LOC100833972, LOC100836172, LOC100824171, Bradi1g46405, LOC100828606, LOC100823690, LOC100823367, LOC100844401, Bradi1g19171, LOC104581406, LOC100833752, LOC100838949, LOC100841797, LOC100828220, LOC100823658, LOC100838757, Bradi2g23886, LOC104584468, LOC104584773,
LOC112269496, LOC100827330, LOC100839988, LOC100829079, LOC100832582, LOC100821698, LOC104582282, Bradi1g18293, Bradi2g01920, LOC100835157, LOC104583008, LOC100831413, LOC100831767, LOC100828963, LOC100826536, LOC100835772, LOC100837185, LOC100839952, LOC100834549, LOC100836733, LOC100845921, LOC100844330, LOC100839372, LOC100832775, LOC100827078,
LOC100821828, LOC100828195, LOC100834911, LOC100836000, LOC100825113, LOC100826390, LOC100824508, Bradi5g23857, LOC100837545, LOC100829252, LOC100826431, LOC100824626, LOC100822007, LOC100828431, Bradi2g51706, LOC100826742, LOC100841143, LOC100831967, LOC100842047, LOC100828675, LOC100827166, LOC100822086, LOC100823506, Bradi2g51712, LOC100829371,
Bradi4g24228, LOC100832653, LOC100840631, LOC100825051, LOC100833696, LOC100838681, LOC112272028, LOC100838693, Bradi2g19550, LOC100834527, LOC100843720, LOC100823071, LOC100821906, LOC100837571, LOC100828660, LOC100824334, LOC100841212, LOC106865739, LOC100844749, LOC100832472, Bradi2g60222, LOC100829161, LOC100823675, LOC100841755, LOC100824309,
LOC100827018, LOC100836576, LOC100830377, LOC100823509, LOC100843033, LOC100837181, LOC100843574, LOC100828905, LOC100836020, Bradi4g21632, Bradi4g43190, LOC100846660, LOC106866137, LOC100821110, LOC100838708, LOC100842833, LOC100842853, LOC100837084, LOC100843267, LOC100837307, LOC100831397, LOC100841462, LOC100834344, LOC100842887, Bradi4g23654,
LOC100827160, LOC100846875, LOC100843096, LOC100825356, Bradi1g01450, LOC100844301, LOC100831389, LOC100821988, LOC100836417, LOC100825568, LOC100840805, LOC100832682, LOC100823439, LOC100825059, Bradi4g14736, LOC100820851, Bradi4g17850, LOC100841102, Bradi2g49371, LOC100836531, LOC100821194, LOC100834449, LOC100821265, LOC100833385, LOC100834190,
LOC100823319, LOC100840449, LOC100833741, LOC100831092, LOC100824526, LOC100839911, LOC100834702, LOC100843728, LOC100840676, LOC100822398, LOC100828547, LOC100833146, LOC100834232, Bradi1g60335, LOC100840642, LOC100843611, LOC100840060, LOC100827334, LOC100846889, LOC100843111, LOC100836642, Bradi4g23061, LOC100821361, LOC100844987, LOC100832304,
LOC100835865, LOC112271855, LOC106866013, Bradi4g24790, LOC100846762, LOC100822313, LOC100830106, LOC100823829, LOC104583891, LOC100843262, Bradi1g01465, LOC100841940, LOC100839392, LOC100841780, LOC100841420, LOC100832162, LOC100842032, LOC100834018, LOC100829865, LOC100838654, Bradi3g30810, LOC100831027, Bradi4g21649, LOC100837769, LOC100832449

Repair (2):
- LOC100846469 (protein-L-isoaspartate O-methyltransferase)
- LOC100822570 (protein-L-isoaspartate O-methyltransferase 1)

MapMan bin: Protein homeostasis
Identifier: 19
Child terms with annotated genes: Protein homeostasis > protein quality control (114); Protein homeostasis > ubiquitin-proteasome system (639); Protein homeostasis > autophagy (51); Protein homeostasis > proteolysis (425); Protein homeostasis > protein repair (2)
